Streptomycin biosynthesis in unclassified Clostridiales 4 (metagenomic species pangenome msp_0807)
Subsystem of Gut microbiome atlas model msp_0807, a genome-scale metabolic model of unclassified Clostridiales 4 (metagenomic species pangenome msp_0807). It holds 4 reactions.
The model file names no subsystems; reactions are grouped by the subsystem or pathway that their identifiers have in BiGG, VMH, KEGG or MetaCyc, so a group may be only a fragment of its pathway.

1. ATP:D-glucose 6-phosphotransferase (rxn00216), EC 2.7.1.1, 2.7.1.2
   ATP + D-Glucose => ADP + D-glucose-6-phosphate  (cytosol)

2. myo-Inositol:NAD+ 2-oxidoreductase (rxn00879), EC 1.1.1.18
   NADH + H+ + 2-Inosose => NAD + L-Inositol  (cytosol)

3. dTTP:alpha-D-glucose-1-phosphate thymidylyltransferase (rxn01675), EC 2.7.7.24, 2.7.7.33
   Glucose-1-phosphate + TTP <=> PPi + dTDPglucose  (cytosol)

4. dTDPglucose 4,6-hydro-lyase (rxn01997), EC 4.2.1.46
   dTDPglucose => H2O + dTDP-4-oxo-6-deoxy-D-glucose  (cytosol)